Valine, leucine and isoleucine degradation - Streptomyces viridifaciens
KEGG pathway svr00280
Organism: Streptomyces viridifaciens (Prokaryotes > Bacteria > Actinomycetota > Streptomyces)
Projected from a reference pathway through KEGG orthologs, so not all of it need apply to this organism.
Class: Metabolism > Amino acid metabolism

Propanoyl-CoA metabolism, propanoyl-CoA => succinyl-CoA (module M00741, complete in this genome)
(1) Propanoyl-CoA => (S)-Methylmalonyl-CoA. ATP + Propanoyl-CoA + HCO3- <=> ADP + Orthophosphate + (S)-Methylmalonyl-CoA (R01859, EC 6.4.1.3). Catalysed by acetyl-CoA/propionyl-CoA/long-chain acyl-CoA carboxylase, biotin carboxylase, biotin carboxyl carrier protein: CP971_20405; propionyl-CoA/long-chain acyl-CoA carboxylase carboxyl transferase subunit: CP971_20425; acyl-CoA carboxylase epsilon subunit: CP971_20420.
(2) (S)-Methylmalonyl-CoA <=> (R)-Methylmalonyl-CoA. (R)-Methylmalonyl-CoA <=> (S)-Methylmalonyl-CoA (R02765, EC 5.1.99.1). Catalysed by methylmalonyl-CoA/ethylmalonyl-CoA epimerase: mce (CP971_11800).
(3) (R)-Methylmalonyl-CoA <=> Succinyl-CoA (R00833, EC 5.4.99.2). Catalysed by methylmalonyl-CoA mutase: CP971_28395, CP971_28400; methylmalonyl-CoA mutase, N-terminal domain: CP971_20240.

Leucine degradation, leucine => acetoacetate + acetyl-CoA (module M00036, partly present)
(1) L-Leucine <=> 4-Methyl-2-oxopentanoate. L-Leucine + 2-Oxoglutarate <=> 4-Methyl-2-oxopentanoate + L-Glutamate (R01090, EC 2.6.1.42). Catalysed by branched-chain amino acid aminotransferase: CP971_11330, CP971_26990.
(2) 4-Methyl-2-oxopentanoate + Enzyme N6-(lipoyl)lysine => [Dihydrolipoyllysine-residue (2-methylpropanoyl)transferase] S-(3-methylbutanoyl)dihydrolipoyllysine. 4-Methyl-2-oxopentanoate + Thiamin diphosphate <=> 3-Methyl-1-hydroxybutyl-ThPP + CO2 (R07601, EC 1.2.4.4). Catalysed by 2-oxoisovalerate dehydrogenase E1 component subunit alpha: CP971_16215, pdhA (CP971_16715); 2-oxoisovalerate dehydrogenase E1 component subunit beta: CP971_16210, CP971_16720. Then: 3-Methyl-1-hydroxybutyl-ThPP + Enzyme N6-(lipoyl)lysine <=> [Dihydrolipoyllysine-residue (2-methylpropanoyl)transferase] S-(3-methylbutanoyl)dihydrolipoyllysine + Thiamin diphosphate (R07602, EC 1.2.4.4). Catalysed by 2-oxoisovalerate dehydrogenase E1 component subunit alpha: CP971_16215, pdhA; 2-oxoisovalerate dehydrogenase E1 component subunit beta: CP971_16210, CP971_16720.
(3) [Dihydrolipoyllysine-residue (2-methylpropanoyl)transferase] S-(3-methylbutanoyl)dihydrolipoyllysine => 3-Methylbutanoyl-CoA + Enzyme N6-(dihydrolipoyl)lysine. 3-Methylbutanoyl-CoA + Enzyme N6-(dihydrolipoyl)lysine <=> CoA + [Dihydrolipoyllysine-residue (2-methylpropanoyl)transferase] S-(3-methylbutanoyl)dihydrolipoyllysine (R04097, EC 2.3.1.168). Catalysed by 2-oxoisovalerate dehydrogenase E2 component (dihydrolipoyl transacylase): CP971_16205, CP971_16725.
(4) Enzyme N6-(dihydrolipoyl)lysine => Enzyme N6-(lipoyl)lysine. Enzyme N6-(dihydrolipoyl)lysine + NAD+ <=> Enzyme N6-(lipoyl)lysine + NADH + H+ (R07618, EC 1.8.1.4). Catalysed by dihydrolipoyl dehydrogenase: lpdA (CP971_24220), lpdA (CP971_31625).
(5) From the product of step 3: 3-Methylbutanoyl-CoA => 3-Methylcrotonyl-CoA. 3-Methylbutanoyl-CoA + FAD <=> 3-Methylcrotonyl-CoA + FADH2 (R04095, EC 1.3.8.7). Catalysed by acyl-CoA dehydrogenase: CP971_06645, CP971_30800.
(6) 3-Methylcrotonyl-CoA => 3-Methylglutaconyl-CoA. ATP + 3-Methylcrotonyl-CoA + HCO3- <=> ADP + Orthophosphate + 3-Methylglutaconyl-CoA (R04138, EC 6.4.1.4). Catalysed by 3-methylcrotonyl-CoA carboxylase alpha subunit: CP971_21925; 3-methylcrotonyl-CoA carboxylase beta subunit: CP971_21930.
(7) 3-Methylglutaconyl-CoA <=> (S)-3-Hydroxy-3-methylglutaryl-CoA. Reaction R02085. No gene is listed for this step.
(8) (S)-3-Hydroxy-3-methylglutaryl-CoA => Acetoacetate. (S)-3-Hydroxy-3-methylglutaryl-CoA <=> Acetyl-CoA + Acetoacetate (R01360, EC 4.1.3.4). Catalysed by hydroxymethylglutaryl-CoA lyase: CP971_21920.

Further reactions
- 3-Methyl-2-oxobutanoic acid + Thiamin diphosphate => 2-Methyl-1-hydroxypropyl-ThPP. 3-Methyl-2-oxobutanoic acid + Thiamin diphosphate <=> 2-Methyl-1-hydroxypropyl-ThPP + CO2 (R07599, EC 1.2.4.4). Catalysed by 2-oxoisovalerate dehydrogenase E1 component subunit alpha: CP971_16215, pdhA; 2-oxoisovalerate dehydrogenase E1 component subunit beta: CP971_16210, CP971_16720.
- 2-Methyl-1-hydroxypropyl-ThPP + Enzyme N6-(lipoyl)lysine <=> [Dihydrolipoyllysine-residue (2-methylpropanoyl)transferase] S-(2-methylpropanoyl)dihydrolipoyllysine + Thiamin diphosphate (R07600, EC 1.2.4.4). Catalysed by 2-oxoisovalerate dehydrogenase E1 component subunit alpha: CP971_16215, pdhA; 2-oxoisovalerate dehydrogenase E1 component subunit beta: CP971_16210, CP971_16720.
- (S)-3-Methyl-2-oxopentanoic acid + Thiamin diphosphate => 2-Methyl-1-hydroxybutyl-ThPP. (S)-3-Methyl-2-oxopentanoic acid + Thiamin diphosphate <=> 2-Methyl-1-hydroxybutyl-ThPP + CO2 (R07603, EC 1.2.4.4). Catalysed by 2-oxoisovalerate dehydrogenase E1 component subunit alpha: CP971_16215, pdhA; 2-oxoisovalerate dehydrogenase E1 component subunit beta: CP971_16210, CP971_16720.
- Enzyme N6-(lipoyl)lysine + 2-Methyl-1-hydroxybutyl-ThPP => [Dihydrolipoyllysine-residue (2-methylpropanoyl)transferase] S-(2-methylbutanoyl)dihydrolipoyllysine + Thiamin diphosphate. 2-Methyl-1-hydroxybutyl-ThPP + Enzyme N6-(lipoyl)lysine <=> [Dihydrolipoyllysine-residue (2-methylpropanoyl)transferase] S-(2-methylbutanoyl)dihydrolipoyllysine + Thiamin diphosphate (R07604, EC 1.2.4.4). Catalysed by 2-oxoisovalerate dehydrogenase E1 component subunit alpha: CP971_16215, pdhA; 2-oxoisovalerate dehydrogenase E1 component subunit beta: CP971_16210, CP971_16720.
- [Dihydrolipoyllysine-residue (2-methylpropanoyl)transferase] S-(2-methylbutanoyl)dihydrolipoyllysine => (S)-2-Methylbutanoyl-CoA + Enzyme N6-(dihydrolipoyl)lysine. (S)-2-Methylbutanoyl-CoA + Enzyme N6-(dihydrolipoyl)lysine <=> CoA + [Dihydrolipoyllysine-residue (2-methylpropanoyl)transferase] S-(2-methylbutanoyl)dihydrolipoyllysine (R03174, EC 2.3.1.168). Catalysed by 2-oxoisovalerate dehydrogenase E2 component (dihydrolipoyl transacylase): CP971_16205, CP971_16725.
- (S)-2-Methylbutanoyl-CoA => 2-Methylbut-2-enoyl-CoA. (S)-2-Methylbutanoyl-CoA + Acceptor <=> 2-Methylbut-2-enoyl-CoA + Reduced acceptor (R03172, EC 1.3.8.5, 1.3.8.7). Catalysed by acyl-CoA dehydrogenase: CP971_06645, CP971_30800; short-chain 2-methylacyl-CoA dehydrogenase: CP971_21915.
- 2-Methylbut-2-enoyl-CoA => (2S,3S)-3-Hydroxy-2-methylbutanoyl-CoA. (2S,3S)-3-Hydroxy-2-methylbutanoyl-CoA <=> 2-Methylbut-2-enoyl-CoA + H2O (R04204, EC 4.2.1.17). Catalysed by enoyl-CoA hydratase: CP971_06685; 3-hydroxyacyl-CoA dehydrogenase / enoyl-CoA hydratase / 3-hydroxybutyryl-CoA epimerase: CP971_25990.
- (2S,3S)-3-Hydroxy-2-methylbutanoyl-CoA <=> 2-Methylacetoacetyl-CoA. (2S,3S)-3-Hydroxy-2-methylbutanoyl-CoA + NAD+ <=> 2-Methylacetoacetyl-CoA + NADH + H+ (R04203, EC 1.1.1.35). Catalysed by 3-hydroxyacyl-CoA dehydrogenase / enoyl-CoA hydratase / 3-hydroxybutyryl-CoA epimerase: CP971_25990.
- 2-Methylacetoacetyl-CoA => Propanoyl-CoA + Acetyl-CoA. Propanoyl-CoA + Acetyl-CoA <=> CoA + 2-Methylacetoacetyl-CoA (R00927, EC 2.3.1.16). Catalysed by acetyl-CoA acyltransferase: CP971_09640.
- Acetyl-CoA <=> Acetoacetyl-CoA. 2 Acetyl-CoA <=> CoA + Acetoacetyl-CoA (R00238, EC 2.3.1.16, 2.3.1.9). Catalysed by acetyl-CoA C-acetyltransferase: CP971_11795, CP971_13340, CP971_25985; acetyl-CoA acyltransferase: CP971_09640.
- [Dihydrolipoyllysine-residue (2-methylpropanoyl)transferase] S-(2-methylpropanoyl)dihydrolipoyllysine => 2-Methylpropanoyl-CoA + Enzyme N6-(dihydrolipoyl)lysine. 2-Methylpropanoyl-CoA + Enzyme N6-(dihydrolipoyl)lysine <=> CoA + [Dihydrolipoyllysine-residue (2-methylpropanoyl)transferase] S-(2-methylpropanoyl)dihydrolipoyllysine (R02662, EC 2.3.1.168). Catalysed by 2-oxoisovalerate dehydrogenase E2 component (dihydrolipoyl transacylase): CP971_16205, CP971_16725.
- 2-Methylpropanoyl-CoA => 2-Methylprop-2-enoyl-CoA. 2-Methylpropanoyl-CoA + Acceptor <=> 2-Methylprop-2-enoyl-CoA + Reduced acceptor (R02661, EC 1.3.8.5, 1.3.8.7). Catalysed by acyl-CoA dehydrogenase: CP971_06645, CP971_30800; short-chain 2-methylacyl-CoA dehydrogenase: CP971_21915.
- 2-Methylprop-2-enoyl-CoA => (S)-3-Hydroxyisobutyryl-CoA. 2-Methylprop-2-enoyl-CoA + H2O <=> (S)-3-Hydroxyisobutyryl-CoA (R04224, EC 4.2.1.17). Catalysed by enoyl-CoA hydratase: CP971_06685; 3-hydroxyacyl-CoA dehydrogenase / enoyl-CoA hydratase / 3-hydroxybutyryl-CoA epimerase: CP971_25990.
- (S)-Methylmalonate semialdehyde => Methylmalonate. (S)-Methylmalonate semialdehyde + NAD+ + H2O <=> Methylmalonate + NADH + H+ (R03869, EC 1.2.1.3). Catalysed by aldehyde dehydrogenase (NAD+): CP971_09990, CP971_20365, CP971_24980.
- 3-Methylcrotonyl-CoA <=> 3-Hydroxyisovaleryl-CoA. 3-Hydroxyisovaleryl-CoA <=> 3-Methylcrotonyl-CoA + H2O (R04137, EC 4.2.1.17). Catalysed by enoyl-CoA hydratase: CP971_06685; 3-hydroxyacyl-CoA dehydrogenase / enoyl-CoA hydratase / 3-hydroxybutyryl-CoA epimerase: CP971_25990.
- Acetoacetate <=> Acetoacetyl-CoA. Succinyl-CoA + Acetoacetate <=> Succinate + Acetoacetyl-CoA (R00410, EC 2.8.3.5). Catalysed by 3-oxoacid CoA-transferase subunit A: CP971_21595; 3-oxoacid CoA-transferase subunit B: CP971_21585.
- Acetoacetate => Acetoacetyl-CoA. ATP + Acetoacetate + CoA <=> AMP + Diphosphate + Acetoacetyl-CoA (R01357, EC 6.2.1.16). Catalysed by acetoacetyl-CoA synthetase: CP971_04485.
- L-Valine <=> 3-Methyl-2-oxobutanoic acid. L-Valine + 2-Oxoglutarate <=> 3-Methyl-2-oxobutanoic acid + L-Glutamate (R01214, EC 2.6.1.42). Catalysed by branched-chain amino acid aminotransferase: CP971_11330, CP971_26990.
- L-Valine <=> 3-Methyl-2-oxobutanoic acid. L-Valine + H2O + NAD+ <=> 3-Methyl-2-oxobutanoic acid + Ammonia + NADH + H+ (R01434, EC 1.4.1.23). Catalysed by valine dehydrogenase (NAD+): CP971_15530.
- 2-Methyl-3-oxopropanoate => Propanoyl-CoA. 2-Methyl-3-oxopropanoate + CoA + NAD+ <=> Propanoyl-CoA + CO2 + NADH + H+ (R00922, EC 1.2.1.27). Catalysed by malonate-semialdehyde dehydrogenase (acetylating) / methylmalonate-semialdehyde dehydrogenase: mmsA (CP971_10835).
- L-Isoleucine <=> (S)-3-Methyl-2-oxopentanoic acid. L-Isoleucine + 2-Oxoglutarate <=> (S)-3-Methyl-2-oxopentanoic acid + L-Glutamate (R02199, EC 2.6.1.42). Catalysed by branched-chain amino acid aminotransferase: CP971_11330, CP971_26990.
- L-3-Aminoisobutanoate <=> (S)-Methylmalonate semialdehyde. L-3-Aminoisobutanoate + 2-Oxoglutarate <=> (S)-Methylmalonate semialdehyde + L-Glutamate (R04188, EC 2.6.1.22). Catalysed by 4-aminobutyrate aminotransferase / (S)-3-amino-2-methylpropionate transaminase / 5-aminovalerate transaminase: gabT (CP971_22065).

Modules complete in this genome
- Propanoyl-CoA metabolism, propanoyl-CoA => succinyl-CoA (M00741)
